Target: H2-Q7
Organism: Mus musculus (translated from human by orthology)
Evidence: text mining, prediction, high-throughput screens or automatic expansion of pathway diagrams; not curated as such by hand
Identifier: P14429
Protein name: H-2 class I histocompatibility antigen, Q7 alpha chain

Text-mined or predicted regulation:
Tp53 (Cellular tumor antigen p53) activates (majority of sources) or inhibits H2-Q7 [ExTRI, GEREDB, PAZAR, DoRothEA confidence D; PMID 12857899, 15501971, 9839551]
Nkx2-1 (Homeobox protein Nkx-2.1) induces transcription of H2-Q7 [GEREDB; PMID 10401666, 9653173]
Pax8 (Paired box protein Pax-8) induces transcription of H2-Q7 [GEREDB; PMID 10401666, 9653173]
Stat1 induces transcription of H2-Q7 [ARACNe-GTEx, GEREDB, PAZAR, DoRothEA confidence D; PMID 19439556, 9396771]
Jun (Transcription factor Jun) induces transcription of H2-Q7 [GEREDB; PMID 8344255]
Nfkb1 (Nuclear factor NF-kappa-B p105 subunit) represses transcription of H2-Q7 [ENCODE-proximal, GEREDB; PMID 1565643]
Nr4a3 (Nuclear receptor subfamily 4 group A member 3) induces transcription of H2-Q7 [ExTRI; PMID 11137212]
Rel induces transcription of H2-Q7 [GEREDB; PMID 7983736]
Rfx5 (DNA-binding protein Rfx5) induces transcription of H2-Q7 [ENCODE-proximal, ExTRI; PMID 14678199]
Zfx (Zinc finger X-chromosomal protein) induces transcription of H2-Q7 [ExTRI; PMID 8657576]
Transcription factors without a cited paper, each regulates transcription of H2-Q7: Atf1, Atf2, Creb1 [RegNetwork, TRED, DoRothEA confidence D]; Ctcf, E2f1, Fos, Hnf4a, Mitf, Tal1 [PAZAR, DoRothEA confidence D]; Spi1 [ENCODE-proximal]